Protein ubiquitination in Drechslerella stenobrocha 248

Class: Protein modification. Proteins placed by automatic annotation (unreviewed entries).

Other members. Genes: DRE_01518 (W7HIC7), DRE_05182 (W7HNJ9), DRE_05053 (W7HNR1), DRE_02250 (W7HVD3), DRE_02999 (W7HW91), DRE_01916 (W7HYV6), DRE_05090 (W7I0K0), DRE_04701 (W7I0U9), DRE_03258 (W7I658), DRE_02377 (W7I7G5), DRE_00739 (W7I8I3)
